Nitrogen metabolism - Ectopseudomonas hydrolytica
KEGG pathway phf00910
Organism: Ectopseudomonas hydrolytica (Prokaryotes > Bacteria > other Gammaproteobacteria > Ectopseudomonas)
Genes are placed on KEGG's reference pathway by orthology. The organism may not use every step.
Only part of this genome's gene assignments is listed here.
Class: Metabolism > Energy metabolism

The biological process of the nitrogen cycle is a complex interplay among different microorganisms catalyzing different reactions, where nitrogen is found in various oxidation states ranging from +5 in nitrate to -3 in ammonia. The core nitrogen cycle involves four reduction pathways and two oxidation pathways. Nitrogen fixation is the process of reducing atmospheric molecular nitrogen to ammonia, a biologically useful reduced form incorporated into amino acids and other vital compounds. The ability of fixing atmospheric nitrogen by the nitrogenase enzyme complex is present in restricted prokaryotes (diazotrophs). The other reduction pathways are assimilatory nitrate reduction and dissimilatory nitrate reduction both for conversion to ammonia, and denitrification. Denitrification is a respiration in which nitrate or nitrite is reduced as a terminal electron acceptor under low oxygen or anoxic conditions, producing gaseous nitrogen compounds (N2, NO and N2O) to the atmosphere. The two oxidation pathways are nitrification and anaerobic ammonium oxidation (anammox). Nitrification is the oxidation of ammonia (NH3) with oxygen into nitrite followed by the oxidation of nitrite into nitrate. The first step is performed by ammonia-oxidizing microorganisms (e.g., Nitrosomonas and Nitrosococcus) and the second step by nitrite-oxidizing microorganisms (e.g., Nitrobacter). Anammox is a biochemical process of oxidizing ammonium (NH4+) into dinitrogen gas (N2) using nitrite as an electron acceptor. It occurs in the anammoxosome, a membrane bound compartment inside the cytoplasm, of anammox bacteria (e.g., Planctomycetes).

Assimilatory nitrate reduction, nitrate => ammonia (module M00531, complete in this genome):
(1) Nitrate <=> Nitrite. Nitrite + Acceptor + H2O <=> Nitrate + Reduced acceptor (R00798, EC 1.7.99.-). Catalysed by nitrate reductase (cytochrome): napA (NLY38_07790); nitrate reductase (cytochrome), electron transfer subunit: NLY38_07785.
(2) Nitrite => Ammonia. Ammonia + 3 NAD+ + 2 H2O <=> Nitrite + 3 NADH + 3 H+ (R00787, EC 1.7.1.4). Catalysed by nitrite reductase [NAD(P)H] small subunit: nirD (NLY38_13460); nitrite reductase [NAD(P)H] large subunit: nirB (NLY38_13455). Alternatively: Ammonia + 3 NADP+ + 2 H2O <=> Nitrite + 3 NADPH + 3 H+ (R00789, EC 1.7.1.4). Catalysed by nitrite reductase [NAD(P)H] small subunit: nirD; nitrite reductase [NAD(P)H] large subunit: nirB.

Further reactions:
* Nitrate => Nitrite. 2 Ferrocytochrome + Nitrate <=> 2 Ferricytochrome + Nitrite + H2O (R03071, EC 1.9.6.1). Catalysed by nitrate reductase (cytochrome): napA.
* Carbamoyl phosphate => Carbamate. ATP + Carbamate <=> ADP + Carbamoyl phosphate (R01395, EC 2.7.2.2). Catalysed by carbamate kinase: arcC (NLY38_05695).
* Ammonia => L-Glutamine. ATP + L-Glutamate + Ammonia <=> ADP + Orthophosphate + L-Glutamine (R00253, EC 6.3.1.2). Catalysed by glutamine synthetase: NLY38_03395, NLY38_09840, glnA (NLY38_22910).
* L-Glutamate <=> Ammonia. L-Glutamate + NADP+ + H2O <=> 2-Oxoglutarate + Ammonia + NADPH + H+ (R00248, EC 1.4.1.13, 1.4.1.4). Catalysed by glutamate dehydrogenase (NADP+): gdhA (NLY38_16140); glutamate synthase (NADPH) large chain: gltB (NLY38_02745); glutamate synthase (NADPH) small chain: NLY38_02750.
* L-Glutamine => L-Glutamate. 2 L-Glutamate + NADP+ <=> L-Glutamine + 2-Oxoglutarate + NADPH + H+ (R00114, EC 1.4.1.13). Catalysed by glutamate synthase (NADPH) large chain: gltB; glutamate synthase (NADPH) small chain: NLY38_02750.
* CO2 => HCO3-. HCO3- + H+ <=> CO2 + H2O (R10092, EC 4.2.1.1). Catalysed by carbonic anhydrase: NLY38_24715; carbonic anhydrase: NLY38_21245.

Other genes on the map:
* NLY38_13445: NarK/NasA family nitrate transporter [K02575]
* NLY38_13410: ABC transporter substrate-binding protein [K15576]
* ntrB (NLY38_13415): nitrate ABC transporter permease [K15577]
* NLY38_13420: ABC transporter ATP-binding protein [K15578; EC 7.3.2.4]

Modules complete in this genome:
* Assimilatory nitrate reduction, nitrate => ammonia (M00531)
